FMN biosynthesis in Blastococcus aurantiacus

Class: Cofactor biosynthesis. Proteins placed by automatic annotation (unreviewed entries).

Sub-pathway: FMN from riboflavin (ATP route)
Step 1 of 1: riboflavin kinase (EC 2.7.1.26); FAD synthase (EC 2.7.7.2). Genes: SAMN05660662_1793 (A0A1G7KCF5)
  riboflavin + ATP = FMN + ADP + H(+) [RHEA:14357]
  FMN + ATP + H(+) = FAD + diphosphate [RHEA:17237]
